Organism: Flavobacterium frigoris PS1. Proteins placed by automatic annotation (unreviewed entries).

Sub-pathway: phenylpyruvate from prephenate
Step 1 of 1: prephenate dehydratase (EC 4.2.1.51). Genes: HJ01_00496 (H7FMU8)
  prephenate + H(+) = 3-phenylpyruvate + CO2 + H2O [RHEA:21648]

Pathway: L-phenylalanine biosynthesis (amino-acid biosynthesis) in Flavobacterium frigoris PS1.
